(S)-3-hydroxy-3-methylglutaryl-CoA degradation in Podiceps cristatus

Class: Metabolic intermediate metabolism. Proteins placed by automatic annotation (unreviewed entries).

Sub-pathway: acetoacetate from (S)-3-hydroxy-3-methylglutaryl-CoA
Step 1 of 1: hydroxymethylglutaryl-CoA lyase (EC 4.1.3.4). Genes: N338_08208 (A0A094LG23)
  (3S)-3-hydroxy-3-methylglutaryl-CoA = acetoacetate + acetyl-CoA [RHEA:24404]
